Organism: Kribbella rubisoli. Proteins placed by automatic annotation (unreviewed entries).

Sub-pathway: UMP from uracil
Step 1 of 1: uracil phosphoribosyltransferase (EC 2.4.2.9). Genes: upp (EV645_4398, A0A4Q7WT25)
  UMP + diphosphate = 5-phospho-alpha-D-ribose 1-diphosphate + uracil [RHEA:13017]

Pathway: UMP biosynthesis via salvage pathway (pyrimidine metabolism) in Kribbella rubisoli.
